Terpenoid backbone biosynthesis - Hymenobacter sediminicola
KEGG pathway hsk00900
Organism: Hymenobacter sediminicola (Prokaryotes > Bacteria > Bacteroidota > Hymenobacter)
Projected from a reference pathway through KEGG orthologs, so not all of it need apply to this organism.
Class: Metabolism > Metabolism of terpenoids and polyketides

Terpenoids, also known as isoprenoids, are a large class of natural products consisting of isoprene (C5) units. There are two biosynthetic pathways, the mevalonate pathway and the non-mevalonate pathway or the MEP/DOXP pathway, for the terpenoid building blocks: isopentenyl diphosphate (IPP) and dimethylallyl diphosphate (DMAPP). The action of prenyltransferases then generates higher-order building blocks: geranyl diphosphate (GPP), farsenyl diphosphate (FPP), and geranylgeranyl diphosphate (GGPP), which are the precursors of monoterpenoids (C10), sesquiterpenoids (C15), and diterpenoids (C20), respectively. Condensation of these building blocks gives rise to the precursors of sterols (C30) and carotenoids (C40). The MEP/DOXP pathway is absent in higher animals and fungi, but in green plants the MEP/DOXP and mevalonate pathways co-exist in separate cellular compartments. The MEP/DOXP pathway, operating in the plastids, is responsible for the formation of essential oil monoterpenes and linalyl acetate, some sesquiterpenes, diterpenes, and carotenoids and phytol. The mevalonate pathway, operating in the cytosol, gives rise to triterpenes, sterols, and most sesquiterpenes.

[C5 isoprenoid biosynthesis, non-mevalonate pathway (module M00096, partly present)]
(1) D-Glyceraldehyde 3-phosphate + Pyruvate <=> 1-Deoxy-D-xylulose 5-phosphate. Pyruvate + D-Glyceraldehyde 3-phosphate <=> 1-Deoxy-D-xylulose 5-phosphate + CO2 (R05636, EC 2.2.1.7). Catalysed by 1-deoxy-D-xylulose-5-phosphate synthase: H4317_16915.
(2) 1-Deoxy-D-xylulose 5-phosphate => 2-C-Methyl-D-erythritol 4-phosphate. 2-C-Methyl-D-erythritol 4-phosphate + NADP+ <=> 1-Deoxy-D-xylulose 5-phosphate + NADPH + H+ (R05688, EC 1.1.1.267). Catalysed by 1-deoxy-D-xylulose-5-phosphate reductoisomerase: H4317_05225.
(3) 2-C-Methyl-D-erythritol 4-phosphate => 4-(Cytidine 5'-diphospho)-2-C-methyl-D-erythritol. 2-C-Methyl-D-erythritol 4-phosphate + CTP <=> 4-(Cytidine 5'-diphospho)-2-C-methyl-D-erythritol + Diphosphate (R05633, EC 2.7.7.60). Catalysed by 2-C-methyl-D-erythritol 4-phosphate cytidylyltransferase: H4317_18385.
(4) 4-(Cytidine 5'-diphospho)-2-C-methyl-D-erythritol => 2-Phospho-4-(cytidine 5'-diphospho)-2-C-methyl-D-erythritol. 4-(Cytidine 5'-diphospho)-2-C-methyl-D-erythritol + ATP <=> 2-Phospho-4-(cytidine 5'-diphospho)-2-C-methyl-D-erythritol + ADP (R05634, EC 2.7.1.148). Catalysed by 4-diphosphocytidyl-2-C-methyl-D-erythritol kinase: H4317_15450.
(5) 2-Phospho-4-(cytidine 5'-diphospho)-2-C-methyl-D-erythritol => 2-C-Methyl-D-erythritol 2,4-cyclodiphosphate. 2-Phospho-4-(cytidine 5'-diphospho)-2-C-methyl-D-erythritol <=> 2-C-Methyl-D-erythritol 2,4-cyclodiphosphate + CMP (R05637, EC 4.6.1.12). Catalysed by 2-C-methyl-D-erythritol 2,4-cyclodiphosphate synthase: H4317_17620.
(6) 2-C-Methyl-D-erythritol 2,4-cyclodiphosphate => 1-Hydroxy-2-methyl-2-butenyl 4-diphosphate. 2-C-Methyl-D-erythritol 2,4-cyclodiphosphate + 2 Reduced ferredoxin <=> 1-Hydroxy-2-methyl-2-butenyl 4-diphosphate + H2O + 2 Oxidized ferredoxin (R08689, EC 1.17.7.1). Catalysed by (E)-4-hydroxy-3-methylbut-2-enyl-diphosphate synthase: ispG (H4317_08910). Alternatively: 1-Hydroxy-2-methyl-2-butenyl 4-diphosphate + H2O + Oxidized flavodoxin <=> 2-C-Methyl-D-erythritol 2,4-cyclodiphosphate + Reduced flavodoxin (R10859, EC 1.17.7.3). Catalysed by (E)-4-hydroxy-3-methylbut-2-enyl-diphosphate synthase: ispG.
(7) 1-Hydroxy-2-methyl-2-butenyl 4-diphosphate => Isopentenyl diphosphate. 1-Hydroxy-2-methyl-2-butenyl 4-diphosphate + 2 Reduced ferredoxin + 2 H+ <=> Isopentenyl diphosphate + 2 Oxidized ferredoxin + H2O (R05884, EC 1.17.7.4). Catalysed by 4-hydroxy-3-methylbut-2-en-1-yl diphosphate reductase: H4317_13705, H4317_15850.
(8) Isopentenyl diphosphate <=> Dimethylallyl diphosphate. Reaction R01123. No gene is listed for this step.

[C10-C20 isoprenoid biosynthesis, bacteria (module M00364, partly present)]
(1) Dimethylallyl diphosphate + Isopentenyl diphosphate => Geranyl diphosphate. Dimethylallyl diphosphate + Isopentenyl diphosphate <=> Diphosphate + Geranyl diphosphate (R01658, EC 2.5.1.1). Catalysed by geranylgeranyl diphosphate synthase, type II: H4317_00140.
(2) Geranyl diphosphate + Isopentenyl diphosphate => trans,trans-Farnesyl diphosphate. Geranyl diphosphate + Isopentenyl diphosphate <=> Diphosphate + trans,trans-Farnesyl diphosphate (R02003, EC 2.5.1.10). Catalysed by geranylgeranyl diphosphate synthase, type II: H4317_00140.
(3) trans,trans-Farnesyl diphosphate + Isopentenyl diphosphate => Geranylgeranyl diphosphate. trans,trans-Farnesyl diphosphate + Isopentenyl diphosphate <=> Diphosphate + Geranylgeranyl diphosphate (R02061, EC 2.5.1.29). Catalysed by geranylgeranyl diphosphate synthase, type II: H4317_00140.

[Further reactions]
- Acetyl-CoA <=> Acetoacetyl-CoA. 2 Acetyl-CoA <=> CoA + Acetoacetyl-CoA (R00238, EC 2.3.1.9). Catalysed by acetyl-CoA C-acetyltransferase: H4317_11290.
- (S)-3-Hydroxy-3-methylglutaryl-CoA => (R)-Mevalonate. (R)-Mevalonate + CoA + 2 NADP+ <=> (S)-3-Hydroxy-3-methylglutaryl-CoA + 2 NADPH + 2 H+ (R02082, EC 1.1.1.34). Catalysed by hydroxymethylglutaryl-CoA reductase (NADPH): H4317_01365.
- 1-Hydroxy-2-methyl-2-butenyl 4-diphosphate => Dimethylallyl diphosphate. Dimethylallyl diphosphate + 2 Oxidized ferredoxin + H2O <=> 1-Hydroxy-2-methyl-2-butenyl 4-diphosphate + 2 Reduced ferredoxin + 2 H+ (R08210, EC 1.17.7.4). Catalysed by 4-hydroxy-3-methylbut-2-en-1-yl diphosphate reductase: H4317_13705, H4317_15850.
- trans,trans-Farnesyl diphosphate => di-trans,poly-cis-Undecaprenyl diphosphate. trans,trans-Farnesyl diphosphate + 8 Isopentenyl diphosphate <=> di-trans,poly-cis-Undecaprenyl diphosphate + 8 Diphosphate (R06447, EC 2.5.1.31). Catalysed by undecaprenyl diphosphate synthase: H4317_17365.
- trans,trans-Farnesyl diphosphate => all-trans-Octaprenyl diphosphate. trans,trans-Farnesyl diphosphate + 5 Isopentenyl diphosphate <=> all-trans-Octaprenyl diphosphate + 5 Diphosphate (R09248, EC 2.5.1.90). Catalysed by octaprenyl-diphosphate synthase: H4317_13520.

[Compounds on the reference map, across all species]
Pyruvate; Acetyl-CoA; D-Glyceraldehyde 3-phosphate; Isopentenyl diphosphate; Dimethylallyl diphosphate; Acetoacetyl-CoA; Geranyl diphosphate; Geranylgeranyl diphosphate; (S)-3-Hydroxy-3-methylglutaryl-CoA; (R)-Mevalonate; trans,trans-Farnesyl diphosphate; (R)-5-Phosphomevalonate; (2E,6E)-Farnesol; (R)-5-Diphosphomevalonate; all-trans-Hexaprenyl diphosphate; cis-1,4-Polyisoprene; 2-trans,6-trans-Farnesal; all-trans-Nonaprenyl diphosphate; all-trans-Octaprenyl diphosphate; all-trans-Heptaprenyl diphosphate; Protein C-terminal S-farnesyl-L-cysteine; di-trans,poly-cis-Undecaprenyl diphosphate; Protein C-terminal S-farnesyl-L-cysteine methyl ester; Phytyl diphosphate; ditrans,polycis-Polyprenyl diphosphate; Polyprenol; 2-C-Methyl-D-erythritol 4-phosphate; 4-(Cytidine 5'-diphospho)-2-C-methyl-D-erythritol; 2-Phospho-4-(cytidine 5'-diphospho)-2-C-methyl-D-erythritol; 1-Deoxy-D-xylulose 5-phosphate; 2-C-Methyl-D-erythritol 2,4-cyclodiphosphate; 1-Hydroxy-2-methyl-2-butenyl 4-diphosphate; Isoprene; 2-cis,6-trans-Farnesyl diphosphate; all-trans-Decaprenyl diphosphate; trans,octacis-Decaprenyl diphosphate; Farnesylcysteine; 2-cis,6-cis-Farnesyl diphosphate; tritrans,heptacis-Undecaprenyl diphosphate; trans,polycis-Polyprenyl diphosphate; S-Farnesyl protein; trans,trans-Farnesyl phosphate; Isopentenyl phosphate; (R)-Mevalonate 3-phosphate; (R)-Mevalonate 3,5-bisphosphate; trans-Anhydromevalonate 5-phosphate

[Related pathways]
- Glycolysis / Gluconeogenesis; Ubiquinone and other terpenoid-quinone biosynthesis; Cysteine and methionine metabolism; Carotenoid biosynthesis
